EMBL GEMs Marivita cryptomonadis CL SK44: Reactions with no subsystem
Organism: Marivita cryptomonadis CL SK44
18 reactions and 12 genes.

1. Alcohol dehydrogenase (propanol), EC 1.1.1.202
   Nicotinamide adenine dinucleotide + 1-Propanol <=> H+ + Nicotinamide adenine dinucleotide - reduced + Propanal  (cytosol)
   Genes: MCRY_RS01265

2. Arsenate reductase (thioredoxin), EC 1.20.4.4
   Arsenate + Reduced thioredoxin => Arsenite + H2O + Oxidized thioredoxin  (cytosol)
   Genes: MCRY_RS05530

3. 4 carboxymuconolactone decarboxylase, EC 4.1.1.44
   4-Carboxymuconolactone => CO2 + H+ + 5-Oxo-4,5-dihydrofuran-2-acetate  (cytosol)
   Genes: MCRY_RS04030

4. Glutaredoxin reductase, EC 1.8.4.2
   Glutaredoxin (oxidized) + 2 Reduced glutathione => Glutaredoxin (reduced) + Oxidized glutathione  (cytosol)
   Genes: grxC

5. SCYSSL
   2 Reduced glutathione + S-Sulfo-L-cysteine <=> L-Cysteine + Oxidized glutathione + H+ + Sulfite  (cytosol)

6. Biomass reaction
   0.000215957 10-Formyltetrahydrofolate + 0.497466 L-Alanine + 0.000215957 S-Adenosyl-L-methionine + 0.286451 L-Arginine + 0.233442 L-Asparagine + 0.233442 L-Aspartate + 52.4155 ATP + 0.00504062 Calcium + 0.00504062 Chloride + 0.000557809 Coenzyme A + 9.68419e-05 Co2+ + 0.129292 CTP + 0.000686609 Cu2+ + 0.0886878 L-Cysteine + 0.0253397 DATP + 0.0261638 DCTP + 0.0261638 DGTP + 0.0253397 DTTP + 0.000215957 Flavin adenine dinucleotide oxidized + 0.00650293 Fe2+ + 0.00756142 Fe3+ + 0.254849 L-Glutamine + 0.254849 L-Glutamate + 0.59329 Glycine + 0.208303 GTP + 47.0666 H2O + 0.0917461 L-Histidine + 0.281354 L-Isoleucine + 0.189029 Potassium + 0.436303 L-Leucine + 0.332324 L-Lysine + 0.148832 L-Methionine + 0.00840103 Magnesium + 0.000215957 5,10-Methylenetetrahydrofolate + 0.000669178 Mn2+ + 9.68419e-05 Menaquinol 8 + 0.00177318 Nicotinamide adenine dinucleotide + 0.000432883 Nicotinamide adenine dinucleotide phosphate + 0.179414 L-Phenylalanine + 0.214074 L-Proline + 0.000215957 Pyridoxal 5'-phosphate + 0.000215957 Riboflavin + 0.208977 L-Serine + 0.004201 Sulfate + 0.000215957 5,6,7,8-Tetrahydrofolate + 0.000215957 Thiamine diphosphate + 0.245675 L-Threonine + 0.0550478 L-Tryptophan + 0.133541 L-Tyrosine + 0.0968419 Undecaprenyl-diphospho-N-acetylmuramoyl-(N-acetylglucosamine)-L-ala-D-glu-meso-2,6-diaminopimeloyl-D-ala-D-ala + 0.139553 UTP + 0.409798 L-Valine + 0.000330231 Zinc => 52.2462 ADP + 52.2462 H+ + 52.242 Phosphate + 0.749462 Diphosphate  (cytosol)

7. Glutathione peroxidase
   Oxidized glutathione + 2 H2O <=> 2 Reduced glutathione + Hydrogen peroxide  (extracellular space)
   Genes: MCRY_RS16845

8. 3 hydroxyacyl CoA dehydrogenase  acetoacetyl CoA
   Acetoacetyl-CoA + H+ + Nicotinamide adenine dinucleotide - reduced <=> Nicotinamide adenine dinucleotide + S 3 Hydroxybutyryl CoA  (cytosol)
   Genes: MCRY_RS03560

9. 3 hydroxyacyl CoA dehydratase  3 hydroxybutanoyl CoA
   S 3 Hydroxybutyryl CoA <=> Crotonoyl-CoA + H2O  (cytosol)

10. IMP cyclohydrolase, EC 3.5.4.10
   5-Formamido-1-(5-phospho-D-ribosyl)imidazole-4-carboxamide => H2O + IMP  (cytosol)
   Genes: purH

11. 3-ketoacyl-CoA thiolase, EC 2.3.1.9
   3-Oxohexanoyl-CoA + Coenzyme A => Acetyl-CoA + Butanoyl-CoA  (cytosol)
   Genes: MCRY_RS12790

12. Hydroxymethylglutaryl CoA synthase (ir), EC 2.3.3.10
   Acetoacetyl-CoA + Acetyl-CoA + H2O => Coenzyme A + H+ + Hydroxymethylglutaryl CoA  (cytosol)

13. Phosphoglucosamine mutase, EC 5.4.2.10
   D-Glucosamine 6-phosphate => D-Glucosamine 1-phosphate  (cytosol)
   Genes: MCRY_RS21260

14. Phosphoglycerate kinase
   3-Phospho-D-glyceroyl phosphate + ADP <=> 3-Phospho-D-glycerate + ATP  (cytosol)
   Genes: MCRY_RS10700

15. Succinyldiaminopimelate transaminase, EC 2.6.1.17
   L-Glutamate + N-Succinyl-2-L-amino-6-oxoheptanedioate => 2-Oxoglutarate + N-Succinyl-LL-2,6-diaminoheptanedioate  (cytosol)
   Genes: MCRY_RS04575

16. Cystathionine g lyase
   H2O + L Cystathionine => 2-Oxobutanoate + L-Cysteine + Ammonium  (cytosol)
   Genes: WP_085630890.1

17. Cystathionine b lyase
   H2O + L Cystathionine => L-Homocysteine + Ammonium + Pyruvate  (cytosol)
   Genes: WP_085630890.1

18. Cystathionine b synthase
   L-Homocysteine + L-Serine => H2O + L Cystathionine  (cytosol)

Genes: MCRY_RS01265, MCRY_RS05530, MCRY_RS04030, WP_085630890.1, grxC, MCRY_RS16845, MCRY_RS03560, purH, MCRY_RS12790, MCRY_RS21260, MCRY_RS10700, MCRY_RS04575